S-adenosyl-L-methionine biosynthesis in Mus spicilegus

Class: Amino-acid biosynthesis. Proteins placed by automatic annotation (unreviewed entries).

Sub-pathway: S-adenosyl-L-methionine from L-methionine
Step 1 of 1: methionine adenosyltransferase (EC 2.5.1.6). Genes: ENSMSIG00000007887.1 (A0A8C6GMY5), ENSMSIG00000021974.1 (A0A8C6HUD6), ENSMSIG00000025378.1 (A0A8C6I3F3)
  L-methionine + ATP + H2O = S-adenosyl-L-methionine + phosphate + diphosphate [RHEA:21080]

Not placed at a step:
Other members. Genes: ENSMSIG00000008006.1 (A0A8C6GP57), ENSMSIG00000019041.1 (A0A8C6HKN4)
